Pathway: Glycerophospholipid metabolism - Leadbettera azotonutricia
KEGG pathway taz00564
Organism: Leadbettera azotonutricia (Prokaryotes > Bacteria > Spirochaetota > Leadbettera)
Derived from the reference map by orthology, which does not show that the pathway is active here.
Class: Metabolism > Lipid metabolism

[Phosphatidylethanolamine (PE) biosynthesis, PA => PS => PE (module M00093, complete in this genome)]
(1) Phosphatidate => CDP-diacylglycerol. CTP + Phosphatidate <=> Diphosphate + CDP-diacylglycerol (R01799, EC 2.7.7.41). Catalysed by phosphatidate cytidylyltransferase: cdsA_2 (TREAZ_0621).
(2) CDP-diacylglycerol => Phosphatidylserine. CDP-diacylglycerol + L-Serine <=> CMP + Phosphatidylserine (R01800, EC 2.7.8.8). Catalysed by CDP-diacylglycerol---serine O-phosphatidyltransferase: TREAZ_2049.
(3) Phosphatidylserine => Phosphatidylethanolamine. Phosphatidylserine <=> Phosphatidylethanolamine + CO2 (R02055, EC 4.1.1.65). Catalysed by phosphatidylserine decarboxylase: TREAZ_2048.

[Further reactions]
* sn-Glycero-3-phosphocholine => sn-Glycerol 3-phosphate + Choline. sn-Glycero-3-phosphocholine + H2O <=> Choline + sn-Glycerol 3-phosphate (R01030, EC 3.1.4.46). Catalysed by glycerophosphoryl diester phosphodiesterase: TREAZ_1505.
* 1-Acyl-sn-glycerol 3-phosphate => Phosphatidate. Phosphatidate + CoA <=> 1-Acyl-sn-glycerol 3-phosphate + Acyl-CoA (R02241, EC 2.3.1.51). Catalysed by 1-acyl-sn-glycerol-3-phosphate acyltransferase: TREAZ_3635.
* Glycerone phosphate => sn-Glycerol 1-phosphate. sn-Glycerol 1-phosphate + NAD+ <=> Glycerone phosphate + NADH + H+ (R05679, EC 1.1.1.261). Catalysed by glycerol-1-phosphate dehydrogenase [NAD(P)+]: TREAZ_0464.
* Glycerone phosphate => sn-Glycerol 1-phosphate. sn-Glycerol 1-phosphate + NADP+ <=> Glycerone phosphate + NADPH + H+ (R05680, EC 1.1.1.261). Catalysed by glycerol-1-phosphate dehydrogenase [NAD(P)+]: TREAZ_0464.
* sn-Glycero-3-phosphoethanolamine => Ethanolamine + sn-Glycerol 3-phosphate. sn-Glycero-3-phosphoethanolamine + H2O <=> Ethanolamine + sn-Glycerol 3-phosphate (R01470, EC 3.1.4.46). Catalysed by glycerophosphoryl diester phosphodiesterase: TREAZ_1505.
* CDP-diacylglycerol => Phosphatidylglycerophosphate. CDP-diacylglycerol + sn-Glycerol 3-phosphate <=> CMP + Phosphatidylglycerophosphate (R01801, EC 2.7.8.5). Catalysed by CDP-diacylglycerol---glycerol-3-phosphate 3-phosphatidyltransferase: TREAZ_1446.

[Modules complete in this genome]
* Phosphatidylethanolamine (PE) biosynthesis, PA => PS => PE (M00093)
